Purine salvage in Selaginella moellendorffii

Organism: Selaginella moellendorffii. PlantSEED functional roles with their genes and reactions; genes were assigned by protein similarity to curated Arabidopsis enzymes.

Adenosine kinase (EC 2.7.1.20)
  genes: 438384
  ATP + Adenosine <=> ADP + AMP + H+
Adenine phosphoribosyltransferase (EC 2.4.2.7)
  genes: 406084
  PPi + AMP <=> PRPP + Adenine
Guanine phosphoribosyltransferase (EC 2.4.2.8)
  genes: 427728
  PPi + GMP <=> PRPP + Guanine
Adenosine nucleosidase (EC 3.2.2.7)
  genes: 403751, 97048
  H2O + Adenosine => Adenine + beta-D-Ribofuranose

Class: Nucleic acids

MetaCyc pathways covered: guanine and guanosine salvage II; adenine and adenosine salvage II; adenine and adenosine salvage VI